# Protein export - Cyanobium gracile
KEGG pathway cgc03060
Organism: Cyanobium gracile (Prokaryotes > Bacteria > Cyanobacteriota > Cyanobium)
Genes are placed on KEGG's reference pathway by orthology. The organism may not use every step.
Class: Genetic Information Processing > Folding, sorting and degradation

[Genes]
Cyagr_1829: preprotein translocase, SecY subunit [K03076]
Cyagr_2751: preprotein translocase, SecE subunit [K03073]
Cyagr_3151: protein translocase, SecG subunit [K03075]
Cyagr_0465: protein-export membrane protein, SecD/SecF family [K03072]
Cyagr_0466: protein-export membrane protein SecF [K03074]
Cyagr_1309: membrane protein insertase, YidC/Oxa1 family, C-terminal domain protein [K03217]
Cyagr_2250: preprotein translocase, SecA subunit [K03070; EC 7.4.2.8]
Cyagr_1186: signal recognition particle protein [K03106; EC 3.6.5.4]
Cyagr_1353: Bacterial signal recognition particle RNA [K01983]
Cyagr_2348: signal recognition particle-docking protein FtsY [K03110]
Cyagr_2063: twin arginine-targeting protein translocase, TatA/E family [K03116]
Cyagr_3248: twin arginine targeting protein translocase subunit TatC [K03118]
Cyagr_0065: signal peptidase I [K03100; EC 3.4.21.89]
Cyagr_0377: signal peptidase I [K03100; EC 3.4.21.89]
Cyagr_0483: lipoprotein signal peptidase [K03101; EC 3.4.23.36]
